DTMP biosynthesis via salvage pathway in Grimontia celer

Class: Pyrimidine metabolism. Proteins placed by automatic annotation (unreviewed entries).

Sub-pathway: dTMP from thymine
Step 1 of 2: thymidine phosphorylase (EC 2.4.2.4); pyrimidine-nucleoside phosphorylase (EC 2.4.2.2). Genes: deoA (GCE9029_00006, A0A128ER71)
  thymidine + phosphate = 2-deoxy-alpha-D-ribose 1-phosphate + thymine [RHEA:16037]
